Organism: Thiorhodococcus mannitoliphagus. Proteins placed by automatic annotation (unreviewed entries).

Member: acyl phosphate:glycerol-3-phosphate acyltransferase (EC 2.3.1.275). Genes: plsY (G3480_15275, A0A6P1E1Q5)
  an acyl phosphate + sn-glycerol 3-phosphate = a 1-acyl-sn-glycero-3-phosphate + phosphate [RHEA:34075]
Member: phosphate acyltransferase (EC 2.3.1.274). Genes: plsX (G3480_12570, A0A6P1DWN9)
  a fatty acyl-[ACP] + phosphate = an acyl phosphate + holo-[ACP] [RHEA:42292]

Pathway: phospholipid metabolism (lipid metabolism) in Thiorhodococcus mannitoliphagus.
